UMP biosynthesis via salvage pathway in Actinacidiphila rubida

Class: Pyrimidine metabolism. Proteins placed by automatic annotation (unreviewed entries).

Sub-pathway: UMP from uracil
Step 1 of 1: uracil phosphoribosyltransferase (EC 2.4.2.9). Genes: upp (SAMN05216267_10313, A0A1H8QQS9)
  UMP + diphosphate = 5-phospho-alpha-D-ribose 1-diphosphate + uracil [RHEA:13017]
